One subsystem of Path2Models BMID000000141305, a genome-scale metabolic model of Laccaria bicolor (strain S238N-H82 / ATCC MYA-4686): 9 reactions and 7 genes.
The model assigns no subsystems; reactions are grouped by the KEGG pathway of their KEGG reaction, so a group may be only a fragment of its pathway. Arrows are two-way because the pipeline did not curate directions.

1. pyridoxamine-5'-phosphate phosphohydrolase, EC 3.1.3.74
   H2O + pyridoxamine 5'-phosphate(1-) <=> pyridoxaminium(1+) + phosphate  (intracellular)
   Genes: LACBIDRAFT_183528 or LACBIDRAFT_305067 or LACBIDRAFT_305086

2. ATP:pyridoxal 5'-phosphotransferase, EC 2.7.1.35
   H(+) + pyridoxamine 5'-phosphate(1-) + ADP <=> ATP + pyridoxaminium(1+)  (intracellular)
   Genes: LACBIDRAFT_305067 or LACBIDRAFT_305086 or LACBIDRAFT_183528

3. pyridoxine-5'-phosphate phosphohydrolase, EC 3.1.3.74
   H2O + pyridoxine 5'-phosphate(2-) <=> pyridoxine + phosphate  (intracellular)
   Genes: LACBIDRAFT_183528 or LACBIDRAFT_305067 or LACBIDRAFT_305086

4. ATP:pyridoxine 5'-phosphotransferase, EC 2.7.1.-, 2.7.1.35
   H(+) + pyridoxine 5'-phosphate(2-) + ADP <=> ATP + pyridoxine  (intracellular)
   Genes: LACBIDRAFT_305067 or LACBIDRAFT_305086 or LACBIDRAFT_183528

5. O-Phospho-4-hydroxy-L-threonine phospho-lyase (adding water), EC 4.2.3.1
   H2O + 4-(phosphonooxy)-L-threonine <=> 4-hydroxy-L-threonine + phosphate  (intracellular)
   Genes: LACBIDRAFT_184047

6. O-Phospho-4-hydroxy-L-threonine:2-oxoglutarate aminotransferase, EC 2.6.1.52
   2-oxoglutarate + 4-(phosphonooxy)-L-threonine <=> (R)-3-hydroxy-2-oxo-4-(phosphonatoooxy)butanoate + L-glutamate  (intracellular)
   Genes: LACBIDRAFT_178249

7. Pyridoxal 5-phosphate synthase, EC 4.3.3.6
   H(+) + pyridoxal 5'-phosphate + 3 H2O + L-glutamate + phosphate <=> D-ribulose 5-phosphate(2-) + L-glutamine zwitterion + D-glyceraldehyde 3-phosphate  (intracellular)
   Genes: LACBIDRAFT_309756 or LACBIDRAFT_247304

8. pyridoxal-5'-phosphate phosphohydrolase, EC 3.1.3.74
   pyridoxal + phosphate <=> pyridoxal 5'-phosphate + H2O  (intracellular)
   Genes: LACBIDRAFT_183528 or LACBIDRAFT_305067 or LACBIDRAFT_305086

9. ATP:pyridoxal 5'-phosphotransferase, EC 2.7.1.35
   H(+) + pyridoxal 5'-phosphate + ADP <=> ATP + pyridoxal  (intracellular)
   Genes: LACBIDRAFT_305067 or LACBIDRAFT_305086 or LACBIDRAFT_183528

Subsystem: Vitamin B6 metabolism